A KEGG organism pathway
Organism: Maribellus comscasis (Prokaryotes > Bacteria > Bacteroidota > Maribellus)
Projected from a reference pathway through KEGG orthologs, so not all of it need apply to this organism.

Reactions:
Chorismate <=> Isochorismate (R01717, EC 5.4.4.2). Catalysed by isochorismate synthase: GM418_13750.
Isochorismate => Salicylate. Isochorismate <=> Salicylate + Pyruvate (R06602, EC 4.2.99.21). Catalysed by isochorismate pyruvate lyase: GM418_25650.

This pathway is Biosynthesis of siderophore group nonribosomal peptides - Maribellus comscasis.
KEGG pathway mcos01053
Class: Metabolism > Metabolism of terpenoids and polyketides
